Organism: Oceanobacillus profundus. Proteins placed by automatic annotation (unreviewed entries).

Other members. Genes: D1B32_02045 (A0A417YNR6)

Pathway: butanoate metabolism (lipid metabolism) in Oceanobacillus profundus.
